MapMan bin: Nucleotide metabolism > deoxynucleotides > catabolism > deoxyguanidine triphosphatase (VEN4)
Species: Triticum turgidum
Database: MapMan bin assignment (PLAZA 5.0)
Identifier: 6.3.3.3
Parent bin: Nucleotide metabolism > deoxynucleotides > catabolism

Genes assigned to this bin (1):
- TRITD3Bv1G001010
